One subsystem of AGORA2 Anaerotruncus colihominis ERR171260, a genome-scale metabolic model of Anaerotruncus colihominis ERR171260, version 2.01: 8 reactions and 6 genes.

reaction | equation | compartment | EC | gene rule | PMID
acyl-carrier protein synthase | apoprotein + CoA -> acyl carrier protein + H+ + adenosine 3,5-bismonophosphate(4-) | cytosol | 2.7.8.7 | - | -
2 dehydropantoate 2 reductase | 2-Dehydropantoate + H+ + NADPH <-> NADP+ + (R)-Pantoate | cytosol | 1.1.1.169 | ERR171260.contigs.RAST.CDS.2738 | -
Pantothenate Kinase | ATP + (R)-Pantothenate -> D-4-Phosphopantothenate + ADP + H+ | cytosol | 2.7.1.33 | ERR171260.contigs.RAST.CDS.2096 or ERR171260.contigs.RAST.CDS.144 | -
Phosphopantothenate-Cysteine Ligase | D-4-Phosphopantothenate + ATP + L-cysteine -> N-((R)-4-Phosphopantothenoyl)-L-cysteine + AMP + H+ + Diphosphate | cytosol | 6.3.2.-, 6.3.2.5 | ERR171260.contigs.RAST.CDS.3706 | -
Phosphopantothenoylcysteine Decarboxylase | N-((R)-4-Phosphopantothenoyl)-L-cysteine + H+ -> CO2 + Pantetheine 4-phosphate | cytosol | 4.1.1.36 | ERR171260.contigs.RAST.CDS.3706 and ERR171260.contigs.RAST.CDS.3706 | -
Phosphopantetheine Adenylyltransferase (Ec 2.7.7.3) | ATP + H+ + Pantetheine 4-phosphate -> Dephospho-CoA + Diphosphate | cytosol | - | ERR171260.contigs.RAST.CDS.1954 | -
Dephospho Coenzyme A Kinase | ATP + Dephospho-CoA -> ADP + CoA + H+ | cytosol | 2.7.1.24 | ERR171260.contigs.RAST.CDS.2448 | -
(R)-4-Phosphopantothenate:L-Cysteine Ligase Ec:6.3.2.5 | D-4-Phosphopantothenate + CTP + L-cysteine -> N-((R)-4-Phosphopantothenoyl)-L-cysteine + CMP + H+ + Diphosphate | cytosol | 6.3.2.5 | ERR171260.contigs.RAST.CDS.3706 | -

Subsystem: CoA synthesis